Organism: Mesorhizobium neociceri. Proteins placed by automatic annotation (unreviewed entries).

Member: enoyl-[acyl-carrier-protein] reductase (NADH) (EC 1.3.1.9). Genes: fabI (H0241_05025, A0A838AZV0), fabI (H0241_14485, A0A838B4W4)
  a 2,3-saturated acyl-[ACP] + NAD(+) = a (2E)-enoyl-[ACP] + NADH + H(+) [RHEA:10240]
Member: beta-ketoacyl-[acyl-carrier-protein] synthase III (EC 2.3.1.180). Genes: fabH (H0241_26150, A0A838BCE2)
  malonyl-[ACP] + acetyl-CoA + H(+) = 3-oxobutanoyl-[ACP] + CO2 + CoA [RHEA:12080]
Member: 3-hydroxyacyl-[acyl-carrier-protein] dehydratase (EC 4.2.1.59); trans-2-decenoyl-[acyl-carrier-protein] isomerase (EC 5.3.3.14). Genes: fabA (H0241_05015, A0A838B0K8)
  a (3R)-hydroxyacyl-[ACP] = a (2E)-enoyl-[ACP] + H2O [RHEA:13097]
  (3R)-hydroxydecanoyl-[ACP] = (2E)-decenoyl-[ACP] + H2O [RHEA:41860]
  (2E)-decenoyl-[ACP] = (3Z)-decenoyl-[ACP] [RHEA:23568]
Member: 3-oxoacyl-[acyl-carrier-protein] reductase (EC 1.1.1.100). Genes: fabG (H0241_04365, A0A838AY69), fabG (H0241_18215, A0A838B7Y2)
  a (3R)-hydroxyacyl-[ACP] + NADP(+) = a 3-oxoacyl-[ACP] + NADPH + H(+) [RHEA:17397]
Member: beta-ketoacyl-[acyl-carrier-protein] synthase I (EC 2.3.1.41); beta-ketoacyl-[acyl-carrier-protein] synthase II (EC 2.3.1.179). Genes: fabF (H0241_12995, A0A838B2T6), fabF (H0241_18225, A0A838B8A4)
  a fatty acyl-[ACP] + malonyl-[ACP] + H(+) = a 3-oxoacyl-[ACP] + holo-[ACP] + CO2 [RHEA:22836]
  (9Z)-hexadecenoyl-[ACP] + malonyl-[ACP] + H(+) = 3-oxo-(11Z)-octadecenoyl-[ACP] + holo-[ACP] + CO2 [RHEA:55040]
Other members. Genes: acpP (H0241_18220, A0A838B5V0), acpP (H0241_15840, A0A838B8M5), H0241_32555 (A0A838BEB7)

Pathway: fatty acid biosynthesis (lipid metabolism) in Mesorhizobium neociceri.
